Organism: Sporomusa termitida. Proteins placed by automatic annotation (unreviewed entries).

Member: phosphate propanoyltransferase (EC 2.3.1.222). Genes: pduL_1 (SPTER_19610, A0A517DTG2), pduL_2 (SPTER_38730, A0A517DYL4)
  propanoyl-CoA + phosphate = propanoyl phosphate + CoA [RHEA:28046]

Pathway: 1,2-propanediol degradation (polyol metabolism) in Sporomusa termitida.
